EMBL GEMs Micromonospora echinospora DSM 43816: Valine, leucine and isoleucine degradation
Organism: Micromonospora echinospora DSM 43816
5 reactions and 2 genes.
The model file names no subsystems; reactions are grouped by the subsystem or pathway that their identifiers have in BiGG, VMH, KEGG or MetaCyc, so a group may be only a fragment of its pathway.

reaction | equation | compartment | EC | gene rule | PMID
ECOAH12: 3-hydroxyacyl-CoA dehydratase (3-hydroxyisobutyryl-CoA) (mitochondria) | H2O + 2-Methylprop-2-enoyl-CoA → (S)-3-Hydroxyisobutyryl-CoA | cytosol | 4.2.1.17 | - | -
ECOAH9ir: 2 Methylprop 2 enoyl CoA  2 Methylbut 2 enoyl CoA | H2O + Trans-2-Methylbut-2-enoyl-CoA ⇌ (S)-3-Hydroxy-2-methylbutyryl-CoA | cytosol | 4.2.1.17 | WP_088985391.1 | -
HACD9: 3 hydroxyacyl CoA dehydrogenase  2 Methylacetoacetyl CoA | NAD+ + (S)-3-Hydroxy-2-methylbutyryl-CoA ⇌ H+ + NADH + 2-Methyl-3-acetoacetyl-CoA | cytosol | 1.1.1.35 | - | -
MACCOAT: 2-Methylacetyl-CoA thiolase | CoA + 2-Methyl-3-acetoacetyl-CoA → Acetyl-CoA + Propanoyl-CoA | cytosol | 2.3.1.9 | WP_088980622.1 | -
OIVD3: 2-oxoisovalerate dehydrogenase (acylating; 3-methyl-2-oxopentanoate) | (S)-3-Methyl-2-oxopentanoate + CoA + NAD+ → CO2 + NADH + 2-Methylbutanoyl-CoA | cytosol | 1.2.1.25 | - | -